KDO(2)-lipid A biosynthesis in Pantoea alhagi

Class: Glycolipid biosynthesis. Proteins placed by automatic annotation (unreviewed entries).

Sub-pathway: KDO(2)-lipid A from CMP-3-deoxy-D-manno-octulosonate and lipid IV(A)
Step 3 of 4: Kdo2-lipid IVA acyltransferase (EC 2.3.1.241). Genes: lpxL (B1H58_19970, A0A1W6BAJ1)
  an alpha-Kdo-(2->4)-alpha-Kdo-(2->6)-lipid IVA + a fatty acyl-[ACP] = an alpha-Kdo-(2->4)-alpha-Kdo-(2->6)-(acyl)-lipid IVA + holo-[ACP] [RHEA:69396]
Step 4 of 4: acyl-Kdo2-lipid IVA acyltransferase (EC 2.3.1.243). Genes: lpxM (B1H58_16070, A0A1W6B8H0)
  an alpha-Kdo-(2->4)-alpha-Kdo-(2->6)-(acyl)-lipid IVA + a fatty acyl-[ACP] = an alpha-Kdo-(2->4)-alpha-Kdo-(2->6)-lipid A + holo-[ACP] [RHEA:69400]

Not placed at a step:
Other members. Genes: acpP (B1H58_19765, A0A1W6BAI2)
